Pyridoxine 5'-phosphate biosynthesis in Notodromas monacha

Class: Cofactor biosynthesis. Proteins placed by automatic annotation (unreviewed entries).

Sub-pathway: pyridoxine 5'-phosphate from D-erythrose 4-phosphate
Step 3 of 5: phosphoserine transaminase (EC 2.6.1.52). Genes: NMOB1V02_LOCUS3809 (A0A7R9GCP4), NMOB1V02_LOCUS8743 (A0A7R9GFX6), NMOB1V02_LOCUS13517 (A0A7R9GLV4)
  O-phospho-L-serine + 2-oxoglutarate = 3-phosphooxypyruvate + L-glutamate [RHEA:14329]
